Acetyl-CoA biosynthesis in Caballeronia zhejiangensis

Class: Metabolic intermediate biosynthesis. Proteins placed by automatic annotation (unreviewed entries).

Sub-pathway: acetyl-CoA from acetate
Step 1 of 2: acetate kinase (EC 2.7.2.1). Genes: ackA (BG60_09490, A0A656QG71)
  acetate + ATP = acetyl phosphate + ADP [RHEA:11352]
